Reactions with no subsystem in Bifidobacterium bifidum 156B
Subsystem of AGORA2 Bifidobacterium bifidum 156B, a genome-scale metabolic model of Bifidobacterium bifidum 156B, version 2.01. It holds 3 reactions and 6 genes.

1. ATP synthase (four protons for one ATP) (ATPS4), EC 3.6.3.14
   ADP [cytosol] + 4 H+ [extracellular space] + phosphate [cytosol] → ATP [cytosol] + H2O [cytosol] + 3 H+ [cytosol]
   Genes: Bifidobacterium_bifidum_156B__.RAST.CDS.302 and unknown gene and Bifidobacterium_bifidum_156B__.RAST.CDS.299 and Bifidobacterium_bifidum_156B__.RAST.CDS.301 and unknown genes and Bifidobacterium_bifidum_156B__.RAST.CDS.298 and unknown gene and Bifidobacterium_bifidum_156B__.RAST.CDS.300

2. ferredoxin oxidoreductase (FRDOr), EC 1.18.1.2
   Reduced ferredoxin + NADP+ ⇌ Oxidized ferredoxin + H+ + NADPH  (cytosol)
   Genes: Bifidobacterium_bifidum_156B__.RAST.CDS.601

3. bio1
   0.0030965 10-Formyltetrahydrofolate + 0.0030965 2-Demethylmenaquinone 8 + 0.0030965 5-Methyltetrahydrofolate + 0.0030965 acyl carrier protein + 0.025011 Peptidoglycan polymer (n subunits) + 0.0030965 Adenosylcobalamin + 0.42793 L-alanine + 0.0030965 S-Adenosyl-L-methionine + 0.2467 L-arginine + 0.20083 L-asparagine + 0.20083 L-aspartate + 40.1102 ATP + 0.0030965 calcium(2+) + 0.0030965 Chloride + 0.010648 cardiolipin (tetraoctadecanoyl, n-C18:0) + 0.010648 cardiolipin (14-methyl-hexadecanoyl, anteiso-C17) + 0.010648 cardiolipin (15-methyl-hexadecanoyl, iso-C17) + 0.0030965 CoA + 0.0030965 Co2+ + 0.084104 CTP + 0.0030965 Cu2+ + 0.076147 L-cysteine + 0.011933 dATP + 0.020105 dCTP + 0.020105 dGTP + DNA replication + 0.011933 dTTP + 0.0030965 FAD + 0.0030965 Fe2+ + 0.0030965 Fe3+ + 0.21909 L-glutamine + 0.21909 L-glutamate + 0.50987 Glycine + 0.001806 glycerol teichoic acid (n=45), linked, unsubstituted + 0.001806 glycerol teichoic acid (n=45), linked, D-ala substituted + 0.001806 glycerol teichoic acid (n=45), linked, glucose substituted + 0.0030965 Reduced glutathione + 0.13541 GTP + 35.5403 H2O + 0.079264 L-histidine + 0.2418 L-isoleucine + 0.0030965 potassium + 0.37539 L-leucine + 0.28544 L-lysine + 0.1278 L-methionine + 0.0030965 magnesium + 0.0030965 Mn2+ + 0.0030965 Menaquinone 8 + 0.0030965 NAD+ + 0.0030965 NADP+ + 0.010648 phosphatidylethanolamine (dioctadecanoyl, n-C18:0) + 0.010648 Phosphatidylethanolamine (14-methyl-hexadecanoyl, anteiso-C17) + 0.010648 Phosphatidylethanolamine (15-methyl-hexadecanoyl, iso-C17) + 0.010648 Phosphatidylglycerol (dioctadecanoyl, n-C18:0) + 0.010648 Phosphatidylglycerol (14-methyl-hexadecanoyl, anteiso-C17) + 0.010648 Phosphatidylglycerol (15-methyl-hexadecanoyl, iso-C17) + 0.15452 L-phenylalanine + 0.0030965 Protoheme + 0.18435 L-proline + Protein biosynthesis + 0.0030965 Putrescine + 0.0030965 Pyridoxal 5-phosphate + 0.0030965 Ubiquinone-8 + 0.0030965 Riboflavin + RNA transcription + 0.17946 L-serine + 0.0030965 Siroheme + 0.0030965 sulfate + 0.0030965 Spermidine + 0.001885 minor teichoic acid (acetylgalactosamine glucose phosphate, n=30) + 0.0030965 5,6,7,8-Tetrahydrofolate + 0.0030965 Thiamine diphosphate + 0.21107 L-threonine + 0.047202 L-tryptophan + 0.12068 L-tyrosine + 0.025011 Undecaprenyl diphosphate + 0.090832 UTP + 0.35223 L-valine + 0.0030965 Zinc → 0.025011 Peptidoglycan polymer (n-1 subunits) + 40 ADP + 0.0030965 apoprotein + Produced biomass + 0.0030965 Cobinamide + 0.0030965 5,6-Dimethylbenzimidazole + 40 H+ + 39.9969 phosphate + 0.48459 Diphosphate  (cytosol)